# Taste transduction - Pan troglodytes (chimpanzee)
KEGG pathway ptr04742
Organism: Pan troglodytes (chimpanzee) (Eukaryotes > Animals > Mammals > Primates)
Derived from the reference map by orthology, which does not show that the pathway is active here.
Class: Organismal Systems > Sensory system

Five basic tastes are recognized by humans and most other animals - bitter, sweet, sour, salty and umami. In vertebrates, taste stimuli are detected by taste receptor cells (TRCs). At least three distinct cell types are found in mammalian taste buds : type I cells, type II cells, and type III cells. Type I cells express epithelial sodium channel (ENaC) and are considered to be the major mediator of perception of low salt. In type II cells, transduction of bitter, sweet and umami is mediated by a canonical PLC-beta/IP3-signaling cascade, which culminates in the opening of the TRPM5 ion channel. This produces a depolarization that may allow CALMH1 channels to open and release ATP, which serves as a neurotransmitter to activate closely associated nerve afferents expressing P2X2, P2X3 receptors and adjacent type III cells expressing P2Y4 receptors. Type II taste cells also secrete acetylcholine (ACh) that appears to stimulate muscarinic receptors, specifically M3, on the same or neighboring Type II cells. This muscarinic feedback augments taste-evoked release of ATP. In type III cells, sour taste is initiated when protons enter through apically located proton-selective ion channels: polycystic kidney disease 2-like 1 protein (PKD2L1) and polycystic kidney disease 1-like 3 protein (PKD1L3) channels. Weak acids may also activate sour cells by penetrating the cell membrane and leading to closure of resting K+ channels and membrane depolarization. Further, voltage-gated Ca2+ channels are activated and release vesicular serotonin (5-HT), norepinephrine (NE) and gamma-aminobutyric acid (GABA). 5-HT and GABA provide negative paracrine feedback onto receptor cells by activating 5-HT1A and GABAA, GABAB receptors, respectively. 5-HT also functions as a transmitter between presynaptic cells and the sensory afferent.

[Interactions and regulation (reference wiring, genes placed by orthology)]
  Saccharin sodium anhydrous/Acesulfame potassium (NF)/Cyclamate activates the complex of TAS1R3 + TAS1R2.
  The complex of TAS1R3 + TAS1R2 activates GNAT3/GNB3/GNG13.
  GNAT3/GNB3/GNG13 activates PLCB3 group (PLCB3, PLCB2, PLCB4, PLCB1) and PDE1B/PDE1A/PDE1C.
  PLCB3 group activates D-myo-Inositol 1,4,5-trisphosphate.
  D-myo-Inositol 1,4,5-trisphosphate activates ITPR3.
  Sucrose/D-Fructose/D-Glucose activates the complex of TAS1R3 + TAS1R2.
  D-Phenylalanine/D-Alanine/D-Serine activates the complex of TAS1R3 + TAS1R2.
  ADCY4/ADCY6/ADCY8 activates 3',5'-Cyclic AMP.
  3',5'-Cyclic AMP activates PRKACA group (PRKACA, PRKY, PRKACB, PRKACG, PRKX).
  TAS1R2 binds TAS1R3.
  Calcium cation activates TRPM5.
  SCN2A/SCN3A/SCN9A activates CALHM1.
  GMP activates GRM1/GRM4 and the complex of TAS1R1 + TAS1R3.
  The complex of TAS1R1 + TAS1R3 activates GNAT3/GNB3/GNG13.
  IMP activates GRM1/GRM4 and the complex of TAS1R1 + TAS1R3.
  L-Glutamate activates GRM1/GRM4 and the complex of TAS1R1 + TAS1R3.
  TAS1R1 binds TAS1R3.
  Acetylcholine activates CHRM3.
  CHRM3 indirectly activates CALHM1.
  ATP activates P2RX2, P2RX3, P2RY1 and P2RY4.
  Hydrochloric acid activates PKD2L1.
  Citrate activates PKD2L1.
  (S)-Malate activates PKD2L1.
  4-Aminobutanoate activates GABBR2/GABBR1 and GABRA2 group (GABRA2, GABRA1, GABRA3, GABRA4, GABRA6, GABRA5).
  Serotonin activates HTR1B group (HTR1B, HTR1D, HTR1F, HTR1A, HTR1E).
  Serotonin activates HTR3A group (HTR3A, HTR3B, HTR3C, HTR3E) by binding.

[Genes]
  ENTPD2 (464883): ectonucleoside triphosphate diphosphohydrolase 2 [K01509; EC 3.6.1.-]
  CHRM3 (469725): muscarinic acetylcholine receptor M3 [K04131]
  HTR1B (462833): 5-hydroxytryptamine receptor 1B [K04153]
  HTR1D (469219): 5-hydroxytryptamine receptor 1D [K04153]
  HTR1F (470863): 5-hydroxytryptamine receptor 1F [K04153]
  HTR1A (471533): 5-hydroxytryptamine receptor 1A [K04153]
  HTR1E (472064): 5-hydroxytryptamine receptor 1E [K04153]
  P2RY1 (470970): P2Y purinoceptor 1 [K04270]
  P2RY4 (473656): P2Y purinoceptor 4 [K04271]
  CACNA1A (455766): voltage-dependent P/Q-type calcium channel subunit alpha-1A isoform X1 [K04344]
  PRKACA (107966260): cAMP-dependent protein kinase catalytic subunit alpha isoform X1 [K04345; EC 2.7.11.11]
  PRKY (449495): protein kinase, X-linked [K04345; EC 2.7.11.11]
  PRKACA (455776): protein kinase, cAMP-dependent, catalytic, alpha [K04345; EC 2.7.11.11]
  PRKACB (469367): cAMP-dependent protein kinase catalytic subunit beta isoform X11 [K04345; EC 2.7.11.11]
  PRKACG (472944): cAMP-dependent protein kinase catalytic subunit gamma [K04345; EC 2.7.11.11]
  PRKX (751063): cAMP-dependent protein kinase catalytic subunit PRKX-like; K04345 protein kinase A [K04345; EC 2.7.11.11]
  GNG13 (107968762): guanine nucleotide-binding protein G(I)/G(S)/G(O) subunit gamma-13 [K04547]
  GRM1 (463049): metabotropic glutamate receptor 1 precursor [K04603]
  GRM4 (471986): metabotropic glutamate receptor 4 isoform X1 [K04607]
  GABBR2 (464609): gamma-aminobutyric acid type B receptor subunit 2 [K04615]
  GABBR1 (471946): gamma-aminobutyric acid type B receptor subunit 1 isoform X1 [K04615]
  TAS1R1 (469785): taste receptor type 1 member 1 [K04624]
  TAS1R2 (100615078): taste receptor type 1 member 2 [K04625]
  TAS1R3 (100610821): taste receptor type 1 member 3 [K04626]
  HTR3A (451556): 5-hydroxytryptamine receptor 3A isoform X4 [K04819]
  HTR3B (466788): 5-hydroxytryptamine receptor 3B isoform X3 [K04819]
  HTR3C (471021): 5-hydroxytryptamine receptor 3C [K04819]
  HTR3E (471023): 5-hydroxytryptamine receptor 3E isoform X1 [K04819]
  SCNN1A (451776): amiloride-sensitive sodium channel subunit alpha [K04824]
  SCNN1B (453984): amiloride-sensitive sodium channel subunit beta [K04825]
  SCNN1G (467925): amiloride-sensitive sodium channel subunit gamma [K04827]
  ASIC2 (748244): acid-sensing ion channel 2 [K04828]
  SCN2A (459700): voltage-gated sodium channel type II alpha [K04834]
  SCN3A (459699): voltage-gated sodium channel type III alpha [K04836]
  SCN9A (459704): voltage-gated sodium channel type IX alpha [K04841]
  CACNA1C (466914): calcium channel, voltage-dependent, L type, alpha 1C subunit [K04850]
  CACNA1C (466915): voltage-dependent L-type calcium channel subunit alpha-1C isoform X1 [K04850]
  KCNK5 (462666): potassium channel subfamily K member 5 [K04916]
  HCN4 (467817): potassium/sodium hyperpolarization-activated cyclic nucleotide-gated channel 4 [K04957]
  ITPR3 (462618): inositol 1,4,5-trisphosphate receptor type 3 isoform X1 [K04960]
  TRPM5 (466320): transient receptor potential cation channel subfamily M member 5 [K04980]
  PKD2L1 (466255): polycystin 2L1 [K04990]
  GABRA2 (461355): gamma-aminobutyric acid receptor subunit alpha-2 isoform X1 [K05175]
  GABRA1 (462241): gamma-aminobutyric acid receptor subunit alpha-1 [K05175]
  GABRA3 (465914): gamma-aminobutyric acid receptor subunit alpha-3 [K05175]
  GABRA4 (471392): gamma-aminobutyric acid receptor subunit alpha-4 isoform X2 [K05175]
  GABRA6 (471725): gamma-aminobutyric acid receptor subunit alpha-6 [K05175]
  GABRA5 (744855): gamma-aminobutyric acid receptor subunit alpha-5 [K05175]
  P2RX2 (100615394): P2X purinoceptor 2 isoform X1 [K05216]
  P2RX3 (742961): P2X purinoceptor 3 isoform X1 [K05217]
  PLCB3 (451290): 1-phosphatidylinositol 4,5-bisphosphate phosphodiesterase beta-3 [K05858; EC 3.1.4.11]
  PLCB2 (453330): 1-phosphatidylinositol 4,5-bisphosphate phosphodiesterase beta-2 isoform X1 [K05858; EC 3.1.4.11]
  PLCB4 (458093): 1-phosphatidylinositol 4,5-bisphosphate phosphodiesterase beta-4 isoform X5 [K05858; EC 3.1.4.11]
  PLCB1 (469875): 1-phosphatidylinositol 4,5-bisphosphate phosphodiesterase beta-1 isoform X2 [K05858; EC 3.1.4.11]
  GNB3 (100612078): guanine nucleotide-binding protein G(I)/G(S)/G(T) subunit beta-3 [K07825]
  ADCY4 (452819): adenylate cyclase type 4 isoform X1 [K08044; EC 4.6.1.1]
  ADCY6 (451866): adenylate cyclase type 6 [K08046; EC 4.6.1.1]
  ADCY8 (464400): adenylate cyclase type 8 isoform X1 [K08048; EC 4.6.1.1]
  100609864: taste receptor type 2 [K08474]
  TAS2R14 (107967459): taste receptor type 2 [K08474]
  TAS2R7 (107967742): taste receptor type 2 [K08474]
  TAS2R42 (107967743): taste receptor type 2 [K08474]
  112204978: taste receptor type 2 [K08474]
  129136603: taste receptor type 2 [K08474]
  TAS2R1 (462383): taste receptor type 2 [K08474]
  TAS2R5 (463786): taste receptor type 2 [K08474]
  TAS2R3 (463871): taste receptor type 2 [K08474]
  TAS2R41 (472562): taste receptor type 2 [K08474]
  TAS2R40 (472611): taste receptor type 2 [K08474]
  TAS2R39 (472612): taste receptor type 2 [K08474]
  TAS2R38 (493889): taste receptor type 2 [K08474]
  TAS2R60 (493890): taste receptor type 2 [K08474]
  TAS2R13 (493891): taste receptor type 2 [K08474]
  TAS2R10 (493892): taste receptor type 2 [K08474]
  TAS2R50 (493897): taste receptor type 2 [K08474]
  TAS2R20 (493898): taste receptor type 2 [K08474]
  TAS2R16 (494113): taste receptor type 2 [K08474]
  TAS2R4 (494114): taste receptor type 2 [K08474]
  TAS2R8 (738901): taste receptor type 2 [K08474]
  TAS2R9 (738958): taste receptor type 2 [K08474]
  739229: taste receptor type 2 [K08474]
  TAS2R64 (739337): taste receptor type 2 [K08474]
  739382: taste receptor type 2 [K08474]
  739442: taste receptor type 2 [K08474]
  739490: taste receptor type 2 [K08474]
  PDE1B (451962): calcium/calmodulin-dependent 3',5'-cyclic nucleotide phosphodiesterase 1B isoform X1 [K13755; EC 3.1.4.17]
  PDE1A (459797): calcium/calmodulin-dependent 3',5'-cyclic nucleotide phosphodiesterase 1A [K13755; EC 3.1.4.17]
  PDE1C (463334): calcium/calmodulin-dependent 3',5'-cyclic nucleotide phosphodiesterase 1C isoform X5 [K13755; EC 3.1.4.17]
  GNAT3 (472426): guanine nucleotide-binding protein G(t) subunit alpha-3 [K19729]
  CALHM1 (466194): calcium homeostasis modulator protein 1 [K19738]
